A KEGG organism pathway
Organism: Thiolapillus brandeum (Prokaryotes > Bacteria > other Gammaproteobacteria > Thiolapillus)
The steps and any description are KEGG's general ones. This genome's genes are matched to them by orthology.

Genes
  TBH_C0777: DNA polymerase III epsilon subunit [K02342; EC 2.7.7.7]
  TBH_C1060: DNA polymerase III epsilon subunit [K02342; EC 2.7.7.7]
  TBH_C1166: DNA polymerase III alpha subunit [K02337; EC 2.7.7.7]
  TBH_C1638: DNA polymerase III subunit gamma/tau [K02343; EC 2.7.7.7]
  TBH_C1439: DNA polymerase III delta' subunit [K02341; EC 2.7.7.7]
  holA (TBH_C2736): DNA polymerase III delta subunit [K02340; EC 2.7.7.7]
  TBH_C1532: DNA polymerase III chi subunit [K02339; EC 2.7.7.7]
  dnaN (TBH_C0002): DNA polymerase III subunit beta [K02338; EC 2.7.7.7]
  TBH_C1807: replicative DNA helicase [K02314; EC 5.6.2.3]
  TBH_C2064: DNA primase [K02316; EC 2.7.7.101]
  TBH_C0388: single-strand DNA-binding protein [K03111]
  TBH_C0972: single-strand DNA-binding protein [K03111]
  TBH_C0776: ribonuclease HI [K03469; EC 3.1.26.4]
  TBH_C1165: ribonuclease HII [K03470; EC 3.1.26.4]
  polA (TBH_C0190): DNA polymerase I [K02335; EC 2.7.7.7]
  TBH_C0848: DNA ligase (NAD+) [K01972; EC 6.5.1.2]

The pathway described above: DNA replication - Thiolapillus brandeum
KEGG pathway tbn03030
Class: Genetic Information Processing > Replication and repair

A complex network of interacting proteins and enzymes is required for DNA replication. Generally, DNA replication follows a multistep enzymatic pathway. At the DNA replication fork, a DNA helicase (DnaB or MCM complex) precedes the DNA synthetic machinery and unwinds the duplex parental DNA in cooperation with the SSB or RPA. On the leading strand, replication occurs continuously in a 5 to 3 direction, whereas on the lagging strand, DNA replication occurs discontinuously by synthesis and joining of short Okazaki fragments. In prokaryotes, the leading strand replication apparatus consists of a DNA polymerase (pol III core), a sliding clamp (beta), and a clamp loader (gamma delta complex). The DNA primase (DnaG) is needed to form RNA primers. Normally, during replication of the lagging-strand DNA template, an RNA primer is removed either by an RNase H or by the 5 to 3 exonuclease activity of DNA pol I, and the DNA ligase joins the Okazaki fragments. In eukaryotes, three DNA polymerases (alpha, delta, and epsilon) have been identified. DNA primase forms a permanent complex with DNA polymerase alpha. PCNA and RFC function as a clamp and a clamp loader. FEN 1 and RNase H1 remove the RNA from the Okazaki fragments and DNA ligase I joins the DNA.
